Organism: Spirodela polyrhiza
Source: MapMan bin assignment (PLAZA 5.0)

Genes assigned to this bin (1):
- Spipo11G0004300

MapMan bin: RNA processing > pre-mRNA splicing > spliceosome-associated non-snRNP MOS4-associated complex (MAC) > associated components > component SYF2
Identifier: 16.2.5.2.7
Parent bin: RNA processing > pre-mRNA splicing > spliceosome-associated non-snRNP MOS4-associated complex (MAC) > associated components
